Organism: Callithrix jacchus. Proteins placed by automatic annotation (unreviewed entries).

Sub-pathway: N-acetyl-alpha-D-glucosamine 1-phosphate from alpha-D-glucosamine 6-phosphate (route I)
Step 1 of 2: glucosamine-phosphate N-acetyltransferase (EC 2.3.1.4). Genes: GNPNAT1 (F7CEE3)
  D-glucosamine 6-phosphate + acetyl-CoA = N-acetyl-D-glucosamine 6-phosphate + CoA + H(+) [RHEA:10292]
Step 2 of 2: phosphoacetylglucosamine mutase (EC 5.4.2.3). Genes: PGM3 (F7AL22)
  N-acetyl-alpha-D-glucosamine 1-phosphate = N-acetyl-D-glucosamine 6-phosphate [RHEA:23804]

Sub-pathway: alpha-D-glucosamine 6-phosphate from D-fructose 6-phosphate
Step 1 of 1: glucosamine-6-phosphate deaminase (EC 3.5.99.6). Genes: GNPDA1 (F6RJL2), GNPDA2 (F7HWZ3)
  alpha-D-glucosamine 6-phosphate + H2O = beta-D-fructose 6-phosphate + NH4(+) [RHEA:12172]
Step 1 of 1: glutamine--fructose-6-phosphate transaminase (isomerizing) (EC 2.6.1.16). Genes: GFPT2 (F6RLM6), GFPT1 (F7I1M2)
  D-fructose 6-phosphate + L-glutamine = D-glucosamine 6-phosphate + L-glutamate [RHEA:13237]

Not placed at a step:
Other members. Genes: GNPDA2 (U3BUN9), GFPT2 (U3DWH7), GNPNAT1 (U3EVZ9), GFPT1 (A0A8I3W1V0), GNPDA1 (A0ACM8RE88)

Pathway: UDP-N-acetyl-alpha-D-glucosamine biosynthesis (nucleotide-sugar biosynthesis) in Callithrix jacchus.
